# C1-metabolism > formate-tetrahydrofolate ligase

Organism: Physcomitrium patens
Source: MapMan bin assignment (MapMan 3, cosmoss V1.6)

Genes assigned to this bin (1):
- Pp1s224_1V6.1

Identifier: 25.2
Parent bin: C1-metabolism
